# Protein homeostasis > ubiquitin-proteasome system > ubiquitin-fold protein deconjugation > ubiquitin deconjugation > UBP deubiquitinase activities > deubiquitinase (UBP3-4)

Organism: Zea mays
Source: MapMan bin assignment (PLAZA 5.0)

Genes assigned to this bin (4):
- LOC100194291 (putative ubiquitin carboxyl-terminal hydrolase superfamily protein)
- LOC100274352 (uncharacterized LOC100274352)
- LOC100280339 (putative ubiquitin carboxyl-terminal hydrolase superfamily protein)
- LOC100304268 (putative ubiquitin carboxyl-terminal hydrolase superfamily protein)

Identifier: 19.2.3.1.1.2
Parent bin: Protein homeostasis > ubiquitin-proteasome system > ubiquitin-fold protein deconjugation > ubiquitin deconjugation > UBP deubiquitinase activities
